Monobactam biosynthesis - Serratia grimesii
KEGG pathway sgri00261
Organism: Serratia grimesii (Prokaryotes > Bacteria > Enterobacteria > Serratia)
Derived from the reference map by orthology, which does not show that the pathway is active here.
Only part of this genome's gene assignments is listed here.
Class: Metabolism > Biosynthesis of other secondary metabolites

## Reactions
  L-4-Hydroxyphenylglycine + L-Arginine + L-Serine => Nocardicin G. 5 ATP + 3 L-4-Hydroxyphenylglycine + L-Arginine + L-Serine + H2O <=> 5 AMP + 5 Diphosphate + Nocardicin G + L-4-Hydroxyphenylglycyl-L-arginine (R10880). Catalysed by MbtH protein: SGBXF1_03504.
  L-Aspartate => 4-Phospho-L-aspartate. ATP + L-Aspartate <=> ADP + 4-Phospho-L-aspartate (R00480, EC 2.7.2.4). Catalysed by aspartate kinase: lysC (SGBXF1_04425); bifunctional aspartokinase / homoserine dehydrogenase 1: thrA (SGBXF1_00622); bifunctional aspartokinase / homoserine dehydrogenase 2: metL (SGBXF1_04692).
  Sulfate => Adenylyl sulfate. ATP + Sulfate <=> Diphosphate + Adenylyl sulfate (R00529, EC 2.7.7.4). Catalysed by sulfate adenylyltransferase subunit 1: cysN (SGBXF1_00748); sulfate adenylyltransferase subunit 2: cysD (SGBXF1_00747).
  Pyruvate + L-Aspartate 4-semialdehyde => (2S,4S)-4-Hydroxy-2,3,4,5-tetrahydrodipicolinate. L-Aspartate 4-semialdehyde + Pyruvate <=> (2S,4S)-4-Hydroxy-2,3,4,5-tetrahydrodipicolinate + H2O (R10147, EC 4.3.3.7). Catalysed by 4-hydroxy-tetrahydrodipicolinate synthase: dapA_2 (SGBXF1_02247), dapA_3 (SGBXF1_03583).
  (2S,4S)-4-Hydroxy-2,3,4,5-tetrahydrodipicolinate => 2,3,4,5-Tetrahydrodipicolinate. 2,3,4,5-Tetrahydrodipicolinate + NAD+ + H2O <=> (2S,4S)-4-Hydroxy-2,3,4,5-tetrahydrodipicolinate + NADH + H+ (R04198, EC 1.17.1.8). Catalysed by 4-hydroxy-tetrahydrodipicolinate reductase: dapB (SGBXF1_00645).
  (2S,4S)-4-Hydroxy-2,3,4,5-tetrahydrodipicolinate => 2,3,4,5-Tetrahydrodipicolinate. 2,3,4,5-Tetrahydrodipicolinate + NADP+ + H2O <=> (2S,4S)-4-Hydroxy-2,3,4,5-tetrahydrodipicolinate + NADPH + H+ (R04199, EC 1.17.1.8). Catalysed by 4-hydroxy-tetrahydrodipicolinate reductase: dapB.

## Other genes on the map
  asd (SGBXF1_04584): aspartate-semialdehyde dehydrogenase [K00133; EC 1.2.1.11]
